Oxidative phosphorylation in Cryobacterium ruanii

Class: Energy metabolism. Proteins placed by automatic annotation (unreviewed entries).

Member: cytochrome-c oxidase (EC 7.1.1.9). Genes: ctaD (E3T47_04215, A0A4V3ITL9)
  4 Fe(II)-[cytochrome c] + O2 + 8 H(+)(in) = 4 Fe(III)-[cytochrome c] + 2 H2O + 4 H(+)(out) [RHEA:11436]
